Organism: Coffea arabica. Proteins placed by automatic annotation (unreviewed entries).

Member: phosphatidyl-N-methylethanolamine N-methyltransferase (EC 2.1.1.71). Genes: LOC113739857 (A0A6P6X5U1)
  a 1,2-diacyl-sn-glycero-3-phospho-N,N-dimethylethanolamine + S-adenosyl-L-methionine = a 1,2-diacyl-sn-glycero-3-phosphocholine + S-adenosyl-L-homocysteine + H(+) [RHEA:32739]
  a 1,2-diacyl-sn-glycero-3-phospho-N-methylethanolamine + S-adenosyl-L-methionine = a 1,2-diacyl-sn-glycero-3-phospho-N,N-dimethylethanolamine + S-adenosyl-L-homocysteine + H(+) [RHEA:32735]

Pathway: phosphatidylcholine biosynthesis (phospholipid metabolism) in Coffea arabica.
